# Limonene and pinene degradation - Streptomyces coelicolor
KEGG pathway sco00903
Organism: Streptomyces coelicolor (Prokaryotes > Bacteria > Actinomycetota > Streptomyces)
The steps and any description are KEGG's general ones. This genome's genes are matched to them by orthology.
Class: Metabolism > Metabolism of terpenoids and polyketides

Reactions
- Perillyl aldehyde => Perillic acid. Perillyl aldehyde + H2O + NAD+ <=> Perillic acid + NADH + H+ (R06366, EC 1.2.1.3). Catalysed by aldehyde dehydrogenase (NAD+): SCI30A.27c (SCO1706), SCE9.27c (SCO3420), SCK13.05c (SCO4913), SC9A4.01 (SCO7139).
- (R)-Limonene => Limonene-1,2-epoxide. (R)-Limonene + NADH + Oxygen + H+ <=> Limonene-1,2-epoxide + NAD+ + H2O (R06398, EC 1.14.13.107). Catalysed by limonene 1,2-monooxygenase: mmyO (SCP1.240c).
- (S)-Limonene => (4S)-Limonene-1,2-epoxide. (S)-Limonene + NADH + H+ + Oxygen <=> (4S)-Limonene-1,2-epoxide + NAD+ + H2O (R09385, EC 1.14.13.107). Catalysed by limonene 1,2-monooxygenase: mmyO.
- (S)-Limonene => (4S)-Limonene-1,2-epoxide. (S)-Limonene + NADPH + Oxygen + H+ <=> (4S)-Limonene-1,2-epoxide + NADP+ + H2O (R09389, EC 1.14.13.107). Catalysed by limonene 1,2-monooxygenase: mmyO.
- (R)-Limonene => Limonene-1,2-epoxide. (R)-Limonene + NADPH + Oxygen + H+ <=> Limonene-1,2-epoxide + NADP+ + H2O (R09393, EC 1.14.13.107). Catalysed by limonene 1,2-monooxygenase: mmyO.

Other genes on the map
- SCE9.22 (SCO3415): putative esterase
